L-histidine biosynthesis in Paraburkholderia largidicola

Class: Amino-acid biosynthesis. Proteins placed by automatic annotation (unreviewed entries).

Sub-pathway: L-histidine from 5-phospho-alpha-D-ribose 1-diphosphate
Step 1 of 9: ATP phosphoribosyltransferase (EC 2.4.2.17). Genes: hisG (PPGU16_29100, A0A7I8BMV3)
  1-(5-phospho-beta-D-ribosyl)-ATP + diphosphate = 5-phospho-alpha-D-ribose 1-diphosphate + ATP [RHEA:18473]
Step 2 of 9: phosphoribosyl-ATP diphosphatase (EC 3.6.1.31). Genes: hisE (PPGU16_29010, A0A7I8BM79)
  1-(5-phospho-beta-D-ribosyl)-ATP + H2O = 1-(5-phospho-beta-D-ribosyl)-5'-AMP + diphosphate + H(+) [RHEA:22828]
Step 3 of 9: phosphoribosyl-AMP cyclohydrolase (EC 3.5.4.19); phosphoribosyl-ATP diphosphatase (EC 3.6.1.31). Genes: hisI (PPGU16_29020, A0A7I8BN02)
  1-(5-phospho-beta-D-ribosyl)-5'-AMP + H2O = 1-(5-phospho-beta-D-ribosyl)-5-[(5-phospho-beta-D-ribosylamino)methylideneamino]imidazole-4-carboxamide [RHEA:20049]
  1-(5-phospho-beta-D-ribosyl)-ATP + H2O = 1-(5-phospho-beta-D-ribosyl)-5'-AMP + diphosphate + H(+) [RHEA:22828]
Step 4 of 9: 1-(5-phosphoribosyl)-5-[(5-phosphoribosylamino)methylideneamino]imidazole-4-carboxamide isomerase (EC 5.3.1.16). Genes: hisA (PPGU16_29040, A0A7I8BM47)
  1-(5-phospho-beta-D-ribosyl)-5-[(5-phospho-beta-D-ribosylamino)methylideneamino]imidazole-4-carboxamide = 5-[(5-phospho-1-deoxy-D-ribulos-1-ylimino)methylamino]-1-(5-phospho-beta-D-ribosyl)imidazole-4-carboxamide [RHEA:15469]
Step 5 of 9: imidazole glycerol-phosphate synthase (EC 4.3.2.10). Genes: hisF (PPGU16_29030, A0A7I8BM43)
  5-[(5-phospho-1-deoxy-D-ribulos-1-ylimino)methylamino]-1-(5-phospho-beta-D-ribosyl)imidazole-4-carboxamide + L-glutamine = D-erythro-1-(imidazol-4-yl)glycerol 3-phosphate + 5-amino-1-(5-phospho-beta-D-ribosyl)imidazole-4-carboxamide + L-glutamate + H(+) [RHEA:24793]
Step 5 of 9: imidazole glycerol-phosphate synthase (EC 4.3.2.10); glutaminase (EC 3.5.1.2). Genes: hisH (PPGU16_29050, A0A7I8BN89)
  5-[(5-phospho-1-deoxy-D-ribulos-1-ylimino)methylamino]-1-(5-phospho-beta-D-ribosyl)imidazole-4-carboxamide + L-glutamine = D-erythro-1-(imidazol-4-yl)glycerol 3-phosphate + 5-amino-1-(5-phospho-beta-D-ribosyl)imidazole-4-carboxamide + L-glutamate + H(+) [RHEA:24793]
  L-glutamine + H2O = L-glutamate + NH4(+) [RHEA:15889]
Step 6 of 9: imidazoleglycerol-phosphate dehydratase (EC 4.2.1.19). Genes: hisB (PPGU16_29070, A0A7I8BNZ6)
  D-erythro-1-(imidazol-4-yl)glycerol 3-phosphate = 3-(imidazol-4-yl)-2-oxopropyl phosphate + H2O [RHEA:11040]
Step 7 of 9: histidinol-phosphate transaminase (EC 2.6.1.9). Genes: hisC1 (PPGU16_03450, A0A7I8BFQ6), hisC2_1 (PPGU16_08120, A0A7I8BGQ2), hisC2_2 (PPGU16_29080, A0A7I8BNQ7)
  L-histidinol phosphate + 2-oxoglutarate = 3-(imidazol-4-yl)-2-oxopropyl phosphate + L-glutamate [RHEA:23744]
Step 9 of 9: histidinol dehydrogenase (EC 1.1.1.23). Genes: hisD (PPGU16_29090, A0A7I8BMD2)
  L-histidinol + 2 NAD(+) + H2O = L-histidine + 2 NADH + 3 H(+) [RHEA:20641]

Not placed at a step:
Other members. Genes: hisZ (PPGU16_11960, A0A7I8BIC5)
